A KEGG organism pathway
Organism: Streptomyces davaonensis (Prokaryotes > Bacteria > Actinomycetota > Streptomyces)
Derived from the reference map by orthology, which does not show that the pathway is active here.

## Reaction sequence 1 (genes listed for only part of it)
(1) GTP => 2,5-Diamino-6-(5-phospho-D-ribosylamino)pyrimidin-4(3H)-one. GTP + 4 H2O <=> Formate + 2,5-Diamino-6-(5-phospho-D-ribosylamino)pyrimidin-4(3H)-one + 2 Orthophosphate (R00425, EC 3.5.4.25). Catalysed by GTP cyclohydrolase II: ribA3 (BN159_4727), ribA1 (BN159_1827); 3,4-dihydroxy 2-butanone 4-phosphate synthase / GTP cyclohydrolase II: ribA9 (BN159_8007), ribA5 (BN159_7146), ribA1 (BN159_1827).
(2) 2,5-Diamino-6-(5-phospho-D-ribosylamino)pyrimidin-4(3H)-one => 5-Amino-6-(5'-phosphoribosylamino)uracil. Reaction R03459. No gene is listed for this step.
(3) 5-Amino-6-(5'-phosphoribosylamino)uracil => 5-Amino-6-(5'-phospho-D-ribitylamino)uracil. Reaction R03458. No gene is listed for this step.
(4) 5-Amino-6-(5'-phospho-D-ribitylamino)uracil => 5-Amino-6-(1-D-ribitylamino)uracil. 5-Amino-6-(5'-phospho-D-ribitylamino)uracil + H2O <=> 5-Amino-6-(1-D-ribitylamino)uracil + Orthophosphate (R07280, EC 3.1.3.104). Catalysed by FMN hydrolase / 5-amino-6-(5-phospho-D-ribitylamino)uracil phosphatase: BN159_7699.
(5) New starting compound: D-Ribulose 5-phosphate => L-3,4-Dihydroxybutan-2-one 4-phosphate. D-Ribulose 5-phosphate <=> L-3,4-Dihydroxybutan-2-one 4-phosphate + Formate (R07281, EC 4.1.99.12). Catalysed by 3,4-dihydroxy 2-butanone 4-phosphate synthase: ribA9; 3,4-dihydroxy 2-butanone 4-phosphate synthase / GTP cyclohydrolase II: ribA9, ribA5, ribA1.
(6) 5-Amino-6-(1-D-ribitylamino)uracil + L-3,4-Dihydroxybutan-2-one 4-phosphate => 6,7-Dimethyl-8-(D-ribityl)lumazine. 5-Amino-6-(1-D-ribitylamino)uracil + L-3,4-Dihydroxybutan-2-one 4-phosphate <=> 6,7-Dimethyl-8-(D-ribityl)lumazine + 2 H2O + Orthophosphate (R04457, EC 2.5.1.78). Catalysed by 6,7-dimethyl-8-ribityllumazine synthase: ribH (BN159_7147).
(7) 6,7-Dimethyl-8-(D-ribityl)lumazine => Riboflavin. 2 6,7-Dimethyl-8-(D-ribityl)lumazine <=> Riboflavin + 5-Amino-6-(1-D-ribitylamino)uracil (R00066, EC 2.5.1.9). Catalysed by riboflavin synthase: ribB (BN159_7144), ribC3 (BN159_7986).
(8) Riboflavin => FMN. ATP + Riboflavin <=> ADP + FMN (R00549, EC 2.7.1.26). Catalysed by riboflavin kinase / FMN adenylyltransferase: ribC1 (BN159_2715).
(9) FMN => FAD. ATP + FMN <=> Diphosphate + FAD (R00161, EC 2.7.7.2). Catalysed by riboflavin kinase / FMN adenylyltransferase: ribC1.

## Further reactions
- FMN => Riboflavin. FMN + H2O <=> Riboflavin + Orthophosphate (R00548, EC 3.1.3.102). Catalysed by FMN hydrolase / 5-amino-6-(5-phospho-D-ribitylamino)uracil phosphatase: BN159_7699.
- Dimethylallyl phosphate + Reduced FMN => Prenylated FMNH2. Dimethylallyl phosphate + Reduced FMN <=> Prenylated FMNH2 + Orthophosphate (R11225, EC 2.5.1.129). Catalysed by flavin prenyltransferase: BN159_3894.
- FMN => Reduced FMN. Reduced FMN + NADP+ <=> FMN + NADPH + H+ (R05706, EC 1.5.1.38). Catalysed by FMN reductase: BN159_8229, BN159_3949.

The pathway described above: Riboflavin metabolism - Streptomyces davaonensis
KEGG pathway sdv00740
Class: Metabolism > Metabolism of cofactors and vitamins
